Organism: Chenopodium quinoa
Source: MapMan bin assignment (PLAZA 5.0)

Catalytic component POLA1 (2):
- LOC110682319 (DNA polymerase alpha catalytic subunit-like)
- LOC110718213 (DNA polymerase alpha catalytic subunit-like)

Fork tethering component POLA2 (2):
LOC110712536, LOC110710439

Primase component POLA3 (2):
- AUR62005646
- AUR62028904

Primase component POLA4 (2):
- AUR62010830
- AUR62019828

MapMan bin: Cell cycle organisation > DNA replication > elongation > DNA polymerase alpha complex
Identifier: 13.2.3.1
Parent bin: Cell cycle organisation > DNA replication > elongation
Child terms with annotated genes: Cell cycle organisation > DNA replication > elongation > DNA polymerase alpha complex > catalytic component POLA1 (2); Cell cycle organisation > DNA replication > elongation > DNA polymerase alpha complex > replication fork tethering component POLA2 (2); Cell cycle organisation > DNA replication > elongation > DNA polymerase alpha complex > primase component POLA3 (2); Cell cycle organisation > DNA replication > elongation > DNA polymerase alpha complex > primase component POLA4 (2)
